L-leucine biosynthesis in Rathayibacter tritici

Class: Amino-acid biosynthesis. Proteins placed by automatic annotation (unreviewed entries).

Sub-pathway: L-leucine from 3-methyl-2-oxobutanoate
Step 1 of 4: 2-isopropylmalate synthase (EC 2.3.3.13). Genes: leuA (A6122_1584, A0A160KSL8)
  3-methyl-2-oxobutanoate + acetyl-CoA + H2O = (2S)-2-isopropylmalate + CoA + H(+) [RHEA:21524]
Step 2 of 4: 3-isopropylmalate dehydratase (EC 4.2.1.33). Genes: leuD (A6122_0634, A0A160KQG4), leuC (A6122_1657, A0A160KSS0), leuD (A6122_1656, A0A160KTG9), leuC (A6122_0635, A0A161JNT9)
  (2R,3S)-3-isopropylmalate = (2S)-2-isopropylmalate [RHEA:32287]
Step 3 of 4: 3-isopropylmalate dehydrogenase (EC 1.1.1.85). Genes: leuB (A6122_0930, A0A160KRL6)
  (2R,3S)-3-isopropylmalate + NAD(+) = 4-methyl-2-oxopentanoate + CO2 + NADH [RHEA:32271]
Step 4 of 4: branched-chain-amino-acid transaminase (EC 2.6.1.42). Genes: A6122_0931 (A0A160KRY2)
  L-leucine + 2-oxoglutarate = 4-methyl-2-oxopentanoate + L-glutamate [RHEA:18321]
  L-valine + 2-oxoglutarate = 3-methyl-2-oxobutanoate + L-glutamate [RHEA:24813]
  L-isoleucine + 2-oxoglutarate = (S)-3-methyl-2-oxopentanoate + L-glutamate [RHEA:24801]
